AMP biosynthesis via de novo pathway in Methylobacterium radiodurans

Class: Purine metabolism. Proteins placed by automatic annotation (unreviewed entries).

Sub-pathway: AMP from IMP
Step 1 of 2: adenylosuccinate synthase (EC 6.3.4.4). Genes: purA (DK427_01805, A0A2U8VMM9)
  IMP + L-aspartate + GTP = N(6)-(1,2-dicarboxyethyl)-AMP + GDP + phosphate + 2 H(+) [RHEA:15753]
Step 2 of 2: adenylosuccinate lyase (EC 4.3.2.2). Genes: DK427_10450 (A0A2U8VQX7)
  (2S)-2-[5-amino-1-(5-phospho-beta-D-ribosyl)imidazole-4-carboxamido]succinate = 5-amino-1-(5-phospho-beta-D-ribosyl)imidazole-4-carboxamide + fumarate [RHEA:23920]
  N(6)-(1,2-dicarboxyethyl)-AMP = fumarate + AMP [RHEA:16853]
